EMBL GEMs Legionella clemsonensis CDC D5610: Pyrimidine metabolism
Organism: Legionella clemsonensis CDC D5610
4 reactions and 3 genes.
The model file names no subsystems; reactions are grouped by the subsystem or pathway that their identifiers have in BiGG, VMH, KEGG or MetaCyc, so a group may be only a fragment of its pathway.

- CTP + H+ + H2O → Ammonium + UTP in the cytosol. DCTP deaminase (EC 3.5.4.13), encoded by WP_094089834.1.
- H2O + UTP → H+ + Phosphate + UDP in the cytosol. Nucleoside-triphosphatase (UTP) (EC 3.6.1.5), encoded by WP_094092317.1.
- Cytidine + ITP → CMP + H+ + IDP in the cytosol. ITP:cytidine 5'-phosphotransferase (EC 2.7.1.48), encoded by WP_094091900.1.
- ITP + Uridine → H+ + IDP + UMP in the cytosol. Uridine kinase (ITP:Uridine) (EC 2.7.1.48), encoded by WP_094091900.1.